Glycolysis / Gluconeogenesis in filamentous cyanobacterium ESFC 1
Subsystem of EMBL GEMs filamentous cyanobacterium ESFC 1, a genome-scale metabolic model of filamentous cyanobacterium ESFC 1. It holds 25 reactions and 42 genes.
The model file names no subsystems; reactions are grouped by the subsystem or pathway that their identifiers have in BiGG, VMH, KEGG or MetaCyc, so a group may be only a fragment of its pathway.

reaction | equation | compartment | EC | gene rule | PMID
ALCD2y: Alcohol dehydrogenase (ethanol, NADP) | Ethanol + NADP+ ⇌ Acetaldehyde + H+ + NADPH | cytosol | 1.1.1.1, 1.1.1.184, 1.1.1.2 | WP_018400024.1 or WP_018400181.1 | -
ENO: Enolase | D-Glycerate 2-phosphate ⇌ H2O + Phosphoenolpyruvate | cytosol | 4.2.1.11 | WP_018397575.1 | -
PYK: Pyruvate kinase | ADP + H+ + Phosphoenolpyruvate → ATP + Pyruvate | cytosol | 2.7.1.40 | WP_018398135.1 or WP_018398399.1 or WP_038331073.1 | -
LDH_L: L-lactate dehydrogenase | L-Lactate + NAD+ ⇌ H+ + NADH + Pyruvate | cytosol | 1.1.1.27 | WP_018397718.1 | -
PDH: Pyruvate dehydrogenase | CoA + NAD+ + Pyruvate → Acetyl-CoA + CO2 + NADH | cytosol | 2.3.1.12 | WP_018396941.1 and WP_018397413.1 and WP_026221901.1 | -
PPS: Phosphoenolpyruvate synthase | ATP + H2O + Pyruvate → AMP + 2 H+ + Phosphoenolpyruvate + Phosphate | cytosol | 2.7.9.2 | WP_018396212.1 or WP_018396889.1 or WP_018398201.1 or WP_018399597.1 | -
G1PPpp: Glucose-1-phosphatase | D-Glucose 1-phosphate + H2O → D-Glucose + Phosphate | periplasm | 3.1.3.10 | WP_026222134.1 | -
G6PI3: Glucose 6 phosphate isomerase | Beta D glucose 6 phosphate ⇌ D-Fructose 6-phosphate | cytosol | 5.3.1.9 | WP_018400182.1 | -
PFK: Phosphofructokinase | ATP + D-Fructose 6-phosphate → ADP + D-Fructose 1,6-bisphosphate + H+ | cytosol | 2.7.1.11 | WP_026221963.1 | -
FBA: Fructose-bisphosphate aldolase | D-Fructose 1,6-bisphosphate ⇌ Dihydroxyacetone phosphate + Glyceraldehyde 3-phosphate | cytosol | 4.1.2.13 | WP_018398636.1 or WP_018400193.1 | -
TPI: Triose-phosphate isomerase | Dihydroxyacetone phosphate ⇌ Glyceraldehyde 3-phosphate | cytosol | 5.3.1.1 | WP_071595556.1 | -
GAPD: Glyceraldehyde-3-phosphate dehydrogenase | Glyceraldehyde 3-phosphate + NAD+ + Phosphate ⇌ 3-Phospho-D-glyceroyl phosphate + H+ + NADH | cytosol | 1.2.1.59 | WP_018399848.1 | -
GAPDi_nadp: Glyceraldehyde-3-phosphate dehydrogenase (NAD(P)+) (phosphorylating) | 3-Phospho-D-glyceroyl phosphate + H+ + NADPH → Glyceraldehyde 3-phosphate + NADP+ + Phosphate | cytosol | 1.2.1.59 | WP_018398495.1 | -
PGK: Phosphoglycerate kinase | 3-Phospho-D-glycerate + ATP ⇌ 3-Phospho-D-glyceroyl phosphate + ADP | cytosol | 2.7.2.3 | WP_018397328.1 | -
FBP: Fructose-bisphosphatase | D-Fructose 1,6-bisphosphate + H2O → D-Fructose 6-phosphate + Phosphate | cytosol | 3.1.3.11 | WP_018398004.1 or WP_018399774.1 | -
PGI: Glucose-6-phosphate isomerase | D-Glucose 6-phosphate ⇌ D-Fructose 6-phosphate | cytosol | 5.3.1.9 | WP_018400182.1 | -
PGM: Phosphoglycerate mutase | D-Glycerate 2-phosphate ⇌ 3-Phospho-D-glycerate | cytosol | 5.4.2.12 | WP_018397381.1 or WP_018397665.1 or WP_018398035.1 or WP_018399000.1 or WP_018400716.1 | -
G6PP: Glucose-6-phosphate phosphatase | D-Glucose 6-phosphate + H2O → D-Glucose + Phosphate | cytosol | 3.1.3.9 | WP_018400431.1 | -
HEX1: Hexokinase (D-glucose:ATP) | ATP + D-Glucose → ADP + D-Glucose 6-phosphate + H+ | cytosol | 2.7.1.2 | WP_018396049.1 or WP_018396776.1 or WP_018397744.1 | -
GLBRAN2: 1,4-alpha-glucan branching enzyme (glycogen -> bglycogen) | Glycogen → Branching glycogen | cytosol | 2.4.1.18 | WP_018399004.1 | -
GLCP2: Glycogen phosphorylase | Branching glycogen + Phosphate → D-Glucose 1-phosphate | cytosol | 2.4.1.1 | WP_081619076.1 | -
GLGC: Glucose-1-phosphate adenylyltransferase | ATP + D-Glucose 1-phosphate + H+ → ADPglucose + Diphosphate | cytosol | 2.7.7.27 | WP_026222134.1 or WP_026222259.1 | -
GLCS1: Glycogen synthase (ADPGlc) | ADPglucose → ADP + Glycogen + H+ | cytosol | 2.4.1.21 | WP_018400001.1 or WP_018400126.1 or WP_018400644.1 | -
GLCP: Glycogen phosphorylase | Glycogen + Phosphate → D-Glucose 1-phosphate | cytosol | - | WP_018397567.1 or WP_018399004.1 or WP_081619076.1 | -
GLDBRAN2: Glycogen debranching enzyme (bglycogen -> glycogen) | Branching glycogen → Glycogen | cytosol | 2.4.1.18 | WP_018398165.1 | -